Organism: Oryza alta
Source: MapMan bin assignment (PLAZA 5.0)

TRNA pseudouridine synthase (13):
GWHGAZTO023831, GWHGAZTO065909, GWHGAZTO088748, GWHGAZTO039966, GWHGAZTO014307, GWHGAZTO074111, GWHGAZTO071646, GWHGAZTO074457, GWHGAZTO074112, GWHGAZTO019988, GWHGAZTO033723, GWHGAZTO071647, GWHGAZTO024321

TRNA pseudouridine synthase (2):
GWHGAZTO032384, GWHGAZTO081441

TRNA pseudouridine synthase (6):
GWHGAZTO005303, GWHGAZTO035644, GWHGAZTO057645, GWHGAZTO057646, GWHGAZTO084578, GWHGAZTO084579

Dual-specificity tRNA/rRNA pseudouridine synthase (14):
GWHGAZTO049860, GWHGAZTO095976, GWHGAZTO070221, GWHGAZTO049354, GWHGAZTO089277, GWHGAZTO081680, GWHGAZTO023480, GWHGAZTO001902, GWHGAZTO067365, GWHGAZTO070259, GWHGAZTO070227, GWHGAZTO015445, GWHGAZTO018649, GWHGAZTO073345

TRNA pseudouridine synthase (2):
GWHGAZTO080562, GWHGAZTO030894

MapMan bin: RNA processing > RNA modification > pseudouridylation
Identifier: 16.5.3
Parent bin: RNA processing > RNA modification
Child terms with annotated genes: RNA processing > RNA modification > pseudouridylation > tRNA pseudouridine synthase (TruA) (13); RNA processing > RNA modification > pseudouridylation > tRNA pseudouridine synthase (TruB) (2); RNA processing > RNA modification > pseudouridylation > tRNA pseudouridine synthase (TruD) (6); RNA processing > RNA modification > pseudouridylation > dual-specificity tRNA/rRNA pseudouridine synthase (RluA) (14); RNA processing > RNA modification > pseudouridylation > tRNA pseudouridine synthase (Pus10) (2)
